EMBL GEMs Marinilactibacillus piezotolerans Marseille P2378: Sterol Biosynthesis
Organism: Marinilactibacillus piezotolerans Marseille P2378
6 reactions and 3 genes.
The model file names no subsystems; reactions are grouped by the subsystem or pathway that their identifiers have in BiGG, VMH, KEGG or MetaCyc, so a group may be only a fragment of its pathway.

1. Mevalonate kinase  atp (MEVK1), EC 2.7.1.36
   ATP + R Mevalonate => ADP + H+ + R 5 Phosphomevalonate  (cytosol)
   Genes: WP_080145587.1

2. Phosphomevalonate kinase (PMEVK), EC 2.7.4.2
   ATP + R 5 Phosphomevalonate => ADP + R 5 Diphosphomevalonate  (cytosol)
   Genes: WP_080145589.1

3. Diphosphomevalonate decarboxylase (DPMVD), EC 4.1.1.33
   ATP + R 5 Diphosphomevalonate => ADP + CO2 + Isopentenyl diphosphate + Phosphate  (cytosol)
   Genes: WP_080145588.1

4. Mevalonate kinase  ctp (MEVK2), EC 2.7.1.36
   CTP + R Mevalonate => CDP + H+ + R 5 Phosphomevalonate  (cytosol)
   Genes: WP_080145587.1

5. Mevalonate kinase  gtp (MEVK3), EC 2.7.1.36
   GTP + R Mevalonate => GDP + H+ + R 5 Phosphomevalonate  (cytosol)
   Genes: WP_080145587.1

6. Mevalonate kinase  utp (MEVK4), EC 2.7.1.36
   UTP + R Mevalonate => H+ + UDP + R 5 Phosphomevalonate  (cytosol)
   Genes: WP_080145587.1